Organism: Melittangium boletus DSM 14713. Proteins placed by automatic annotation (unreviewed entries).

Sub-pathway: glycine from L-serine
Step 1 of 1: glycine hydroxymethyltransferase (EC 2.1.2.1). Genes: glyA (MEBOL_005968, A0A250IMI5)
  (6R)-5,10-methylene-5,6,7,8-tetrahydrofolate + glycine + H2O = (6S)-5,6,7,8-tetrahydrofolate + L-serine [RHEA:15481]

Pathway: glycine biosynthesis (amino-acid biosynthesis) in Melittangium boletus DSM 14713.
